One subsystem of model_VN_M9_vio-o2 (27410/group-assignment-2021-group_1_vibrio_natriegens_2021), a genome-scale metabolic model of Vibrio natriegens NBRC 15636 = ATCC 14048 = DSM 759: 13 reactions and 7 genes.
The model file names no subsystems; reactions are grouped by the subsystem or pathway that their identifiers have in BiGG, VMH, KEGG or MetaCyc, so a group may be only a fragment of its pathway.

1. Alpha amylase, EC 3.2.1.1
   Starch -> Dextrin  (extracellular space)
   Genes: WP_020335341.1

2. Aldehyde dehydrogenase  propanal  NAD
   H2O + NAD+ + Propanal -> 2 H+ + NADH + Propionate (n-C3:0)  (cytosol)
   Genes: WP_020335441.1

3. Aldehyde dehydrogenase  aminoacetaldehyde  NAD
   H2O + NAD+ + Aminoacetaldehyde -> Glycine + H+ + NADH  (cytosol)
   Genes: WP_020335441.1

4. Aldehyde dehydrogenase  hexanal  NAD, EC 1.2.1.3, 1.2.1.36, 1.2.1.48
   H2O + NAD+ + Hexanal -> 2 H+ + Hexanoate (n-C6:0) + NADH  (cytosol)
   Genes: WP_020335441.1

5. Arabinose reductase, EC 1.1.1.2, 1.1.1.21
   L-Arabinose + H+ + NADPH <-> NADP+ + L Arabinitol  (cytosol)
   Genes: WP_020335250.1

6. Beta glucosidase  cellobiose, EC 3.2.1.21, 3.2.1.74
   H2O + Cellobiose -> 2 D-Glucose  (extracellular space)
   Genes: WP_020333168.1

7. Beta glucosidase  methyl alpha D glucoside, EC 3.2.1.21
   H2O + Alpha Methyl D glucoside -> D-Glucose + Methanol  (extracellular space)
   Genes: WP_020333168.1

8. Beta glucosidase, EC 3.2.1.21
   H2O + Beta Methylglucoside -> D-Glucose + Methanol  (extracellular space)
   Genes: WP_020333168.1

9. Glyoxalate carboligase, EC 4.1.1.47
   2 Glyoxylate + H+ -> CO2 + 2 Hydroxy 3 oxopropanoate  (cytosol)

10. 2 hydroxy 3 oxopropionate reductase  NAD, EC 1.1.1, 1.1.1.60
   (R)-Glycerate + NAD+ <-> H+ + NADH + 2 Hydroxy 3 oxopropanoate  (cytosol)
   Genes: WP_020335437.1

11. Inositol catabolic reactions  lumped
   ATP + 2-Inosose -> ADP + Dihydroxyacetone phosphate + 2 H+ + Malonate semialdehyde  (cytosol)

12. B phosphoglucomutase, EC 5.4.2.6
   Beta D glucose 6 phosphate <-> Beta D Glucose 1 phosphate  (cytosol)
   Genes: WP_024373006.1

13. Salicin 6 phosphate glucohydrolase, EC 3.2.1.86
   H2O + Salicin 6-phosphate -> D-Glucose 6-phosphate + 2 Hydroxymethyl phenol  (cytosol)
   Genes: WP_020334101.1

Subsystem: Carbohydrates and related molecules